Clusters of the STRING functional association network
Organism: Cobetia marina
Each line gives the genes, then the name.

AOM02714.1, AOM00122.1, AOM00393.1, AOM00410.1, AOM00472.1, AOM00670.1, AOM00837.1, AOM01224.1, AOM01347.1, AOM01406.1, AOM01539.1 -> Domain present in phytochromes and cGMP-specific phosphodiesterases., and HPT domain superfamily
AOM00122.1, AOM00393.1, AOM00410.1, AOM00670.1, AOM01224.1 -> Domain present in phytochromes and cGMP-specific phosphodiesterases., and HPT domain superfamily
ileS, argS, proS, metG, leuS -> Aminoacyl-tRNA synthetase, class Ia, anticodon-binding
phoR, phoB, AOM00409.1, AOM00602.1, sirA, AOM01956.1, AOM02369.1, AOM02403.1, AOM02404.1, AOM02411.1, AOM02412.1, AOM02461.1 -> Transcriptional regulatory protein WalR-like, and His Kinase A (phosphoacceptor) domain
sirA, AOM01956.1, AOM02369.1, AOM02403.1, AOM02404.1, AOM02461.1 -> Transcriptional regulatory protein WalR-like, and HPT domain superfamily
AOM01144.1, AOM01145.1, AOM01146.1, AOM02292.1, AOM02682.1 -> Helix_turn_helix, Lux Regulon, and Protein dimerization activity
AOM00524.1, AOM00525.1, AOM00526.1, AOM03217.1, AOM02368.1 -> Two-component sensor kinase N-terminal, and Bacterial extracellular solute-binding protein
fliD, fliS, AOM01340.1, flhC, motA, motB, cheA, cheW, AOM02966.1, cheB, cheY, cheZ, flhB, flhA, AOM01352.1, flgM, flgA, flgB, flgC, flgD, flgE, flgF, flgG, flgH, flgI, flgK, flgL, fliR, fliQ, fliP, fliO, fliN, fliM, AOM02970.1, AOM01372.1, fliJ, fliI, AOM01375.1, fliG, fliF, fliE, AOM01378.1, AOM01379.1, AOM01519.1 -> Flagellar assembly, and Bacterial chemotaxis
fliD, fliS, flhB, flhA, AOM01352.1, flgM, flgA, flgB, flgC, flgD, flgE, flgF, flgG, flgH, flgI, flgK, flgL, fliR, fliQ, fliP, fliO, fliN, fliM, AOM02970.1, AOM01372.1, fliJ, fliI, AOM01375.1, fliG, fliF, fliE, AOM01378.1, AOM01379.1 -> Flagellar assembly
fliD, fliS, flhB, flhA, flgB, flgC, flgD, flgE, flgF, flgG, flgH, flgI, flgK, flgL, fliR, fliQ, fliP, fliN, fliM, fliI, AOM01375.1, fliG, fliF, fliE, AOM01378.1 -> Flagellar assembly
flhB, flhA, flgB, flgC, flgD, flgE, flgF, flgG, flgH, flgI, fliR, fliQ, fliP, fliN, fliM, fliI, AOM01375.1, fliG, fliF, fliE -> Bacterial-type flagellum basal body, and Bacterial flagellum biogenesis
flgB, flgC, flgD, flgE, flgF, flgG, flgH, flgI, fliN, fliM, fliI, AOM01375.1, fliG, fliF, fliE -> Bacterial flagellum
flgB, flgC, flgD, flgE, flgF, flgG, flgH, flgI -> Bacterial-type flagellum basal body, rod, and Flagellar hook-basal body protein, FlgE/F/G
fliN, fliM, fliI, AOM01375.1, fliG, fliF -> Cytoskeletal motor activity
flhB, flhA, fliR, fliQ, fliP -> Bacterial flagellum protein export, and Bacterial-type flagellum assembly
fliD, fliS, flgK, flgL, AOM01378.1 -> Bacterial-type flagellum hook, and Bacterial flagellin N-terminal helical region
alaS, hisS, thrS, aspS, valS -> Threonyl/alanyl tRNA synthetase, SAD, and Valyl-tRNA synthetase, tRNA-binding arm superfamily
cheA, cheW, AOM02966.1, cheB, AOM01519.1 -> CheW-like domain, and Transducer
AOM02153.1, glrR, AOM02375.1, AOM02376.1, AOM02540.1 -> Sigma-54 interaction domain, ATP-binding site 2, and DNA-binding transcription activator activity
AOM01225.1, AOM01226.1, AOM01227.1, AOM01228.1, AOM01229.1, AOM01230.1 -> Cell death, and Two-component regulatory system
baeR, AOM00481.1, AOM00482.1, AOM00483.1, AOM00484.1 -> Mixed, incl. MMPL family, and Citrate transporter
copA, zntR, AOM02847.1, AOM01188.1, AOM01216.1, AOM01240.1, AOM01241.1, AOM03025.1, AOM01541.1, AOM01542.1, AOM01543.1, AOM01544.1, AOM01545.1, copC, copD, AOM02104.1, mntH -> Mixed, incl. Cation efflux family, and MerR-type HTH domain
zntR, AOM02847.1, AOM01188.1, AOM01240.1, AOM01241.1 -> MerR-type HTH domain, and Cation efflux family
AOM03025.1, AOM01541.1, AOM01542.1, AOM01543.1, AOM01544.1 -> Mixed, incl. Autotransporter beta-domain superfamily, and Cytochrome C oxidase, cbb3-type, subunit III
AOM02709.1, AOM02710.1, ntrC, dgt2, yeaV, glnD, glnE, AOM01148.1, AOM03039.1, glnK_1, amtB, glnK -> Mixed, incl. Ammonium/urea transporter, and Regulation of nitrogen utilization
AOM01148.1, AOM03039.1, glnK_1, amtB, glnK -> Ammonium/urea transporter, and Nitrogen regulatory protein PII
AOM02709.1, AOM02710.1, ntrC, dgt2, yeaV -> Mixed, incl. dGTP catabolic process, and PAS fold-4
AOM00435.1, AOM02782.1, AOM00436.1, AOM00437.1, AOM00438.1, AOM00439.1, mexF, AOM00453.1, AOM00513.1, AOM00514.1, AOM00515.1, AOM00528.1, recR, AOM00531.1, AOM00532.1, AOM00533.1, AOM00534.1, AOM00535.1, AOM00536.1, AOM00537.1, AOM00638.1, AOM00967.1, AOM02878.1, AOM01219.1, AOM01220.1, AOM01221.1, AOM02949.1, AOM01223.1, AOM01484.1, AOM01485.1, AOM01486.1, AOM03005.1, AOM01936.1, acrB, AOM02493.1, AOM02494.1, AOM02495.1, BFX80_RS16700 -> Mixed, incl. HlyD family secretion protein, and Barrel-sandwich domain of CusB or HlyD membrane-fusion
AOM00435.1, AOM02782.1, AOM00436.1, AOM00437.1, AOM00438.1, AOM00439.1, mexF, AOM00453.1, AOM00513.1, AOM00514.1, AOM00515.1, AOM00638.1, AOM00967.1, AOM02878.1, AOM01219.1, AOM01220.1, AOM01221.1, AOM02949.1, AOM01223.1, AOM01484.1, AOM01485.1, AOM01486.1, AOM03005.1, AOM01936.1, acrB, AOM02493.1, AOM02494.1, AOM02495.1, BFX80_RS16700 -> Mixed, incl. HlyD family secretion protein, and Barrel-sandwich domain of CusB or HlyD membrane-fusion
mexF, AOM00453.1, AOM00638.1, AOM00967.1, AOM02878.1, AOM01221.1, AOM01936.1, acrB, AOM02493.1, AOM02494.1, AOM02495.1 -> Cationic antimicrobial peptide (CAMP) resistance, and RND efflux pump, membrane fusion protein, barrel-sandwich domain
mexF, AOM00453.1, AOM00638.1, AOM01221.1, AOM01936.1, acrB -> Cationic antimicrobial peptide (CAMP) resistance, and Hydrophobe/amphiphile efflux-1 HAE1
AOM00435.1, AOM02782.1, AOM00436.1, AOM00437.1, AOM00438.1, AOM00439.1, AOM00515.1, AOM01219.1, AOM01484.1, AOM01485.1, AOM01486.1, AOM03005.1 -> Mixed, incl. Outer membrane efflux protein, and Calcium ion binding
AOM02782.1, AOM00436.1, AOM00437.1, AOM00438.1, AOM00439.1 -> Outer membrane efflux protein, and ATPase, type I secretion system
prmB, prmC, prfA, pth, ychF -> Methyltransferase HemK-like, and Peptide chain release factor
AOM00533.1, AOM00534.1, AOM00535.1, AOM00536.1, AOM00537.1 -> Mixed, incl. Cysteine-type peptidase activity, and Acriflavin resistance protein
AOM00075.1, AOM00123.1, cfaA, AOM00125.1, AOM00126.1, AOM00127.1, AOM02716.1, phrB, AOM00128.1, AOM00130.1, sulA, AOM00273.1, rpoE, AOM00460.1, AOM00721.1, AOM00765.1, AOM00918.1, AOM01233.1, AOM01234.1, AOM01235.1, BFX80_RS08720, AOM01407.1, AOM01561.1, AOM03029.1, AOM03033.1, AOM01567.1, AOM01638.1, AOM03103.1, AOM01874.1, AOM03162.1, AOM02281.1, AOM02422.1, AOM03229.1, AOM02430.1, AOM02647.1 -> Mostly uncharacterized, incl. Cryptochrome/DNA photolyase, FAD-binding domain-like superfamily, and Amine oxidase
AOM00123.1, cfaA, AOM00125.1, AOM00126.1, AOM00127.1, AOM02716.1, phrB, AOM00128.1, AOM00130.1, sulA, AOM00460.1, AOM00765.1, AOM00918.1, AOM01233.1, AOM01234.1, AOM01235.1, AOM01407.1, AOM03029.1, AOM03162.1, AOM02281.1, AOM02422.1, AOM03229.1, AOM02430.1, AOM02647.1 -> Mixed, incl. Cryptochrome/DNA photolyase, FAD-binding domain-like superfamily, and Amine oxidase
AOM00123.1, cfaA, AOM00125.1, AOM00126.1, AOM00127.1, AOM02716.1, phrB, AOM00128.1, AOM00130.1, AOM00765.1, AOM01407.1, AOM03029.1, AOM02281.1, AOM02422.1, AOM03229.1, AOM02430.1 -> Mixed, incl. Cryptochrome/DNA photolyase, FAD-binding domain-like superfamily, and Amine oxidase
AOM00123.1, cfaA, AOM00125.1, AOM00126.1, AOM00127.1, AOM02716.1 -> Mixed, incl. Amine oxidase, and Mycolic acid cyclopropane synthase
AOM00130.1, AOM03029.1, AOM02281.1, AOM02422.1, AOM03229.1, AOM02430.1 -> Mixed, incl. Cryptochrome/DNA photolyase, FAD-binding domain-like superfamily, and Amine oxidase
